Nucleotides and nucleic acids in Sphaerochaeta globosa str Buddy
Subsystem of EMBL GEMs Sphaerochaeta globosa str Buddy, a genome-scale metabolic model of Sphaerochaeta globosa str Buddy. It holds 6 reactions and 2 genes.
The model file names no subsystems; reactions are grouped by the subsystem or pathway that their identifiers have in BiGG, VMH, KEGG or MetaCyc, so a group may be only a fragment of its pathway.

1. 3  nucleotidase  3  AMP, EC 3.1.3.6
   H2O + 3'-AMP -> Adenosine + Phosphate  (cytosol)
   Genes: WP_013607178.1

2. 3  nucleotidase  3  UMP, EC 3.1.3.6
   H2O + 3'-UMP -> Phosphate + Uridine  (cytosol)
   Genes: WP_013607178.1

3. 3  nucleotidase  3  cMP, EC 3.1.3.6
   H2O + 3'-cmp -> Cytidine + Phosphate  (cytosol)
   Genes: WP_013607178.1

4. 3  nucleotidase  guanosine 3  phosphate, EC 3.1.3.6
   H2O + 3'-GMP -> Guanosine + Phosphate  (cytosol)
   Genes: WP_013607178.1

5. Phosphoribosylaminoimidazole synthetase, EC 6.3.3.1
   ATP + 2-(Formamido)-N1-(5-phospho-D-ribosyl)acetamidine -> ADP + 5-amino-1-(5-phospho-D-ribosyl)imidazole + H+ + Phosphate  (cytosol)
   Genes: WP_013607821.1

6. Uricase, EC 1.7.3.3
   2 H2O + O2 + Urate -> Allantoin + CO2 + Hydrogen peroxide  (cytosol)

Genes: WP_013607178.1, WP_013607821.1